Glycosaminoglycan biosynthesis - heparan sulfate / heparin - Dromaius novaehollandiae (emu)
KEGG pathway dne00534
Organism: Dromaius novaehollandiae (emu) (Eukaryotes > Animals > Birds > Palaeognathae)
The steps and any description are KEGG's general ones. This genome's genes are matched to them by orthology.
Class: Metabolism > Glycan biosynthesis and metabolism

[Glycosaminoglycan biosynthesis, heparan sulfate backbone (module M00059, complete in this genome)]
1. (Gal)2 (GlcA)1 (Xyl)1 (Ser)1 => (Gal)2 (GlcA)1 (GlcNAc)1 (Xyl)1 (Ser)1. UDP-N-acetyl-D-glucosamine + G00157 <=> UDP + G00162 (R05930, EC 2.4.1.223). Catalysed by alpha-1,4-N-acetylglucosaminyltransferase EXTL2: EXTL2 (112979807); alpha-1,4-N-acetylglucosaminyltransferase EXTL3: EXTL3 (112984257).
2. (Gal)2 (GlcA)1 (GlcNAc)1 (Xyl)1 (Ser)1 => (Gal)2 (GlcA)2 (GlcNAc)1 (Xyl)1 (Ser)1. UDP-D-glucuronate + G00162 <=> UDP + G00163 (R05935, EC 2.4.1.225). Catalysed by glucuronyl/N-acetylglucosaminyl transferase EXT1: EXTL1 (112982032), EXT1 (112989149); glucuronyl/N-acetylglucosaminyl transferase EXT2: EXT2 (112979229).
3. (Gal)2 (GlcA)2 (GlcNAc)1 (Xyl)1 (Ser)1 => (Gal)2 (GlcA)2 (GlcNAc)2 (Xyl)1 (Ser)1. UDP-N-acetyl-D-glucosamine + G00163 <=> UDP + G00164 (R05936, EC 2.4.1.224). Catalysed by alpha-1,4-N-acetylglucosaminyltransferase EXTL3: EXTL3.

[Glycosaminoglycan biosynthesis, linkage tetrasaccharide (module M00057, partly present)]
1. [Protein]-L-serine => (Xyl)1 (Ser)1. UDP-D-xylose + [Protein]-L-serine <=> UDP + G00154 (R05925, EC 2.4.2.26). Catalysed by protein xylosyltransferase: XYLT1 (112981051), XYLT2 (112982479).
2. (Xyl)1 (Ser)1 => (Gal)1 (Xyl)1 (Ser)1. UDP-D-galactose + G00154 <=> UDP + G00155 (R05926, EC 2.4.1.133). Catalysed by xylosylprotein 4-beta-galactosyltransferase: B4GALT7 (112996872).
3. (Gal)1 (Xyl)1 (Ser)1 => (Gal)2 (Xyl)1 (Ser)1. UDP-D-galactose + G00155 <=> UDP + G00156 (R05927, EC 2.4.1.134). Catalysed by galactosylxylosylprotein 3-beta-galactosyltransferase: B3GALT6 (112983500).
4. (Gal)2 (Xyl)1 (Ser)1 => (Gal)2 (GlcA)1 (Xyl)1 (Ser)1. Reaction R05928. No gene is listed for this step.

[Further reactions]
- G00164 + UDP-D-glucuronate <=> G00165 + UDP (R10138, EC 2.4.1.225). Catalysed by glucuronyl/N-acetylglucosaminyl transferase EXT1: EXTL1, EXT1; glucuronyl/N-acetylglucosaminyl transferase EXT2: EXT2.
- G00165 + UDP-N-acetyl-D-glucosamine <=> G13062 + UDP (R10139, EC 2.4.1.224). Catalysed by glucuronyl/N-acetylglucosaminyl transferase EXT1: EXTL1, EXT1; glucuronyl/N-acetylglucosaminyl transferase EXT2: EXT2.

[Other genes on the map]
- 112979764: heparan sulfate glucosamine 3-O-sulfotransferase 1-like [K01024; EC 2.8.2.23]
- HS3ST1 (112996525): heparan sulfate glucosamine 3-O-sulfotransferase 1 [K01024; EC 2.8.2.23]
- GLCE (112989520): D-glucuronyl C5-epimerase isoform X1 [K01793; EC 5.1.3.17]
- HS2ST1 (112993122): heparan sulfate 2-O-sulfotransferase HS2ST1 [K02513; EC 2.8.2.-]
- HS6ST1 (112988879): heparan sulfate 6-O-sulfotransferase HS6ST1 [K02514; EC 2.8.2.-]
- NDST1 (112994348): bifunctional heparan sulfate N-deacetylase/N-sulfotransferase 1 [K02576; EC 3.5.1.-, 2.8.2.8]
- NDST2 (112980226): bifunctional heparan sulfate N-deacetylase/N-sulfotransferase 2 [K02577; EC 3.5.1.-, 2.8.2.8]
- 112980897: bifunctional heparan sulfate N-deacetylase/N-sulfotransferase 3 isoform X1 [K02578; EC 3.5.1.-, 2.8.2.8]
- 112986158: bifunctional heparan sulfate N-deacetylase/N-sulfotransferase 4 [K02579; EC 3.5.1.-, 2.8.2.8]
- HS3ST2 (112985383): heparan sulfate glucosamine 3-O-sulfotransferase 2 [K07808; EC 2.8.2.29]
- HS3ST3B1 (112995552): heparan sulfate glucosamine 3-O-sulfotransferase 3B1 [K07809; EC 2.8.2.30]
- HS6ST2 (112989745): heparan sulfate 6-O-sulfotransferase HS6ST2 [K08102; EC 2.8.2.-]
- HS6ST3 (112994841): heparan sulfate 6-O-sulfotransferase HS6ST3 [K08103; EC 2.8.2.-]
- HS3ST5 (112997461): heparan sulfate glucosamine 3-O-sulfotransferase 5 [K08104; EC 2.8.2.23]

[Modules complete in this genome]
- Glycosaminoglycan biosynthesis, heparan sulfate backbone (M00059)
